# Vesicle trafficking > Golgi-ER retrograde trafficking > vesicle tethering > DSL1 tethering complex > component MAG2

Organism: Vanilla planifolia
Source: MapMan bin assignment (PLAZA 5.0)

Genes assigned to this bin (6):
- HPP92_016455
- HPP92_016456
- HPP92_016261
- HPP92_016452
- HPP92_016453
- HPP92_016457

Identifier: 22.2.3.2.1
Parent bin: Vesicle trafficking > Golgi-ER retrograde trafficking > vesicle tethering > DSL1 tethering complex
